A KEGG organism pathway
Organism: Octopus sinensis (East Asian common octopus) (Eukaryotes > Animals > other Protostomes > Mollusks)
Derived from the reference map by orthology, which does not show that the pathway is active here.

## Interactions and regulation (reference wiring, genes placed by orthology)
115213915 [RAC1]/115223491 [RAC1]/115228232 [RAC1] activates 115217858 [PIK3CA_B_D]/115224776 [PIK3CA_B_D]/115223514 [PIK3R1_2_3].
115217858 [PIK3CA_B_D]/115224776 [PIK3CA_B_D]/115223514 [PIK3R1_2_3] indirectly activates 115217581 [AKT].
115217581 [AKT] indirectly activates 115213852 [NFKB1]/115217075 [RELA].
115212888 [MYD88] activates the complex of 115211751 [IRAK1] + 115223962 [IRAK4].
The complex of 115211751 [IRAK1] + 115223962 [IRAK4] activates 115213801 [TRAF6]/115214503 [TRAF6].
115212888 [MYD88] activates 115213801 [TRAF6]/115214503 [TRAF6].
115211871 [IKBKB] activates 115213852 [NFKB1].
115214176 [MAP2K3] phosphorylates 115215686 [P38] group (115215686 [P38], 115215728 [P38], 115215744 [P38], 115217133 [P38]).
115215686 [P38] group activates 115222465 [FOS]/115214910 [JUN].
115209743 [MAP2K4]/115211857 [MAP2K4]/115212821 [MAP2K7] phosphorylates 115220678 [JNK].
115220678 [JNK] phosphorylates 115222465 [FOS]/115214910 [JUN].
115220569 [MAP2K1] phosphorylates 115209072 [ERK].
115209072 [ERK] activates 115222465 [FOS]/115214910 [JUN].
115212888 [MYD88] activates 115211751 [IRAK1].
115221196 [TRAF3] activates the complex of 115210407 [TBK1] + 115209342 [IKBKE].
115223962 [IRAK4] binds 115213801 [TRAF6]/115214503 [TRAF6].
115223962 [IRAK4] activates 115211751 [IRAK1] by phosphorylation.

## Genes
115225360: toll-like receptor 1 [K10169]
115213915: ras-related C3 botulinum toxin substrate 2 [K04392]
115223491: ras-related C3 botulinum toxin substrate 1 [K04392]
115228232: rac-like GTP-binding protein RAC9 [K04392]
115217858: phosphatidylinositol 4,5-bisphosphate 3-kinase catalytic subunit beta isoform isoform X2 [K00922; EC 2.7.1.153]
115224776: LOW QUALITY PROTEIN: phosphatidylinositol 4,5-bisphosphate 3-kinase catalytic subunit alpha isoform-like [K00922; EC 2.7.1.153]
115223514: phosphatidylinositol 3-kinase regulatory subunit alpha isoform X1 [K02649]
115217581: RAC-gamma serine/threonine-protein kinase isoform X2 [K04456; EC 2.7.11.1]
115223075: toll-interacting protein isoform X1 [K05402]
115212888: myeloid differentiation primary response protein MyD88 [K04729]
115223962: interleukin-1 receptor-associated kinase 4 isoform X1 [K04733; EC 2.7.11.1]
115211751: pelle-like serine/threonine-protein kinase pik-1 [K04730; EC 2.7.11.1]
115213801: TNF receptor-associated factor 6-like isoform X1 [K03175; EC 2.3.2.27]
115214503: TNF receptor-associated factor 6-like [K03175; EC 2.3.2.27]
115209290: TGF-beta-activated kinase 1 and MAP3K7-binding protein 1 [K04403]
115211871: inhibitor of nuclear factor kappa-B kinase subunit alpha isoform X1 [K07209; EC 2.7.11.10]
115213852: nuclear factor NF-kappa-B p105 subunit isoform X1 [K02580]
115217075: putative transcription factor p65 homolog [K04735]
115220569: dual specificity mitogen-activated protein kinase kinase 1 isoform X1 [K04368; EC 2.7.12.2]
115209072: mitogen-activated protein kinase 1 [K04371; EC 2.7.11.24]
115214176: dual specificity mitogen-activated protein kinase kinase 6 [K04432; EC 2.7.12.2]
115209743: dual specificity mitogen-activated protein kinase kinase 4 isoform X1 [K04430; EC 2.7.12.2]
115211857: dual specificity mitogen-activated protein kinase kinase 2 [K04430; EC 2.7.12.2]
115212821: dual specificity mitogen-activated protein kinase kinase 7-like isoform X3 [K04431; EC 2.7.12.2]
115215686: mitogen-activated protein kinase HOG1 [K04441; EC 2.7.11.24]
115215728: mitogen-activated protein kinase HOG1-like [K04441; EC 2.7.11.24]
115215744: mitogen-activated protein kinase HOG1-like [K04441; EC 2.7.11.24]
115217133: mitogen-activated protein kinase 14 [K04441; EC 2.7.11.24]
115220678: stress-activated protein kinase JNK isoform X1 [K04440; EC 2.7.11.24]
115214910: transcription factor AP-1 [K04448]
115222465: fos-related antigen 2 [K04379]
115209342: serine/threonine-protein kinase TBK1 isoform X1 [K07211; EC 2.7.11.10]
115210407: inhibitor of nuclear factor kappa-B kinase subunit epsilon [K05410; EC 2.7.11.10]
115221196: TNF receptor-associated factor 3 isoform X1 [K03174]

Name of this pathway: Toll-like receptor signaling pathway - Octopus sinensis (East Asian common octopus)
KEGG pathway osn04620
Class: Organismal Systems > Immune system
